# Viral life cycle - HIV-1 - Streptantibioticus cattleyicolor NRRL 8057 = DSM 46488
KEGG pathway sct03250
Organism: Streptantibioticus cattleyicolor NRRL 8057 = DSM 46488 (Prokaryotes > Bacteria > Actinomycetota > Streptantibioticus)
The steps and any description are KEGG's general ones. This genome's genes are matched to them by orthology.
Class: Genetic Information Processing > Information processing in viruses

[Genes]
cypB (SCAT_3098): Peptidyl-prolyl cis-trans isomerase B [K03767; EC 5.2.1.8]
